# TMED9
Organism: Homo sapiens
Modification: phosphorylation
Evidence: text mining, prediction, high-throughput screens or automatic expansion of pathway diagrams; not curated as such by hand; the effect may be indirect
Protein name: Transmembrane emp24 domain-containing protein 9

Proteins and sites reported downstream:
EGFR: Tyr869 [Sparser; PMID 18957516]
MAPT: Ser235 [Sparser; PMID 27641626]; Ser519 [Sparser; PMID 27641626]; Thr522 [Sparser; PMID 27641626]; Thr548 [Sparser; PMID 16697218]; Ser721 [Sparser; PMID 27641626]
NR3C1: Ser211 [Sparser; PMID 28289693]
SRC: Tyr419 [Sparser; PMID 18957516]